gibberellin biosynthesis I (non C-3, non C-13 hydroxylation)

Organism: Panicum virgatum
Source: SwitchgrassCyc enzyme list, placed on PMN pathways by enzyme name (computationally predicted pathway/genome database)

Steps:
1. gibberellin A12 + 2-oxoglutarate + dioxygen => gibberellin A15 (open lactone form) + succinate + CO2 (EC 1.14.11; RXN1F-162)
   enzyme: (gibberellin-12), 2-oxoglutarate:oxygen oxidoreductase, encoded by Pavir.7KG203400, Pavir.9KG022800, Pavir.9KG101400, Pavir.9KG101920, Pavir.7NG376321, Pavir.2NG024100, Pavir.9NG206700, Pavir.9NG016000, Pavir.9NG206600
2. gibberellin A15 (open lactone form) + dioxygen + 2-oxoglutarate => gibberellin A24 + H2O + CO2 + succinate (EC 1.14.11; RXN1F-163)
   enzyme: (gibberellin-15), 2-oxoglutarate:oxygen oxidoreductase, encoded by Pavir.7KG203400, Pavir.9KG022800, Pavir.9KG101400, Pavir.9KG101920, Pavir.7NG376321, Pavir.2NG024100, Pavir.9NG206700, Pavir.9NG016000, Pavir.9NG206600
3. gibberellin A24 + dioxygen + 2-oxoglutarate => H+ + gibberellin A9 + 2 CO2 + succinate (EC 1.14.11; RXN1F-164)
   enzyme: (gibberellin-24), 2-oxoglutarate:oxygen oxidoreductase, encoded by Pavir.7KG203400, Pavir.7KG328400, Pavir.2KG121000, Pavir.5NG480600, Pavir.9KG238100, Pavir.9KG022800, Pavir.9KG101400, Pavir.9KG101920, Pavir.7NG376321, Pavir.7NG321700, Pavir.5KG530200, Pavir.9NG688714, Pavir.2NG093146, Pavir.2NG024100, Pavir.9NG206700, Pavir.9NG016000, Pavir.9NG206600
4. gibberellin A9 + 2-oxoglutarate + dioxygen => gibberellin A4 + succinate + CO2 (EC 1.14.11; RXN1F-165)
   no enzyme is linked to this step in the database
5. gibberellin A24 + 2-oxoglutarate + dioxygen => H+ + gibberellin A25 + CO2 + succinate (EC 1.14.11; RXN1F-99)
   no enzyme is linked to this step in the database
   follows step 2
6. gibberellin A25 + 2-oxoglutarate + dioxygen => gibberellin A13 + succinate + CO2 (EC 1.14.11; RXN-6541)
   no enzyme is linked to this step in the database
7. gibberellin A24 + 2-oxoglutarate + dioxygen => gibberellin A36 + succinate + CO2 (EC 1.14.11; RXN-6523)
   no enzyme is linked to this step in the database
   follows step 2

Genes (17): Pavir.7KG203400, Pavir.9KG022800, Pavir.9KG101400, Pavir.9KG101920, Pavir.7NG376321, Pavir.2NG024100, Pavir.9NG206700, Pavir.9NG016000, Pavir.9NG206600, Pavir.7KG328400, Pavir.2KG121000, Pavir.5NG480600, Pavir.9KG238100, Pavir.7NG321700, Pavir.5KG530200, Pavir.9NG688714, Pavir.2NG093146

Identifier: PWY-5070
Synonyms: gibberellin biosynthesis I (late C-3 hydroxylation); gibberellin biosynthesis I (late C-13 hydroxylation)
Pathway class: Gibberellin biosynthesis
Linked pathways: gibberellin A12 -> GA12 biosynthesis
Evidence in the reference record: experimental
References: PMID 5638147, 11986764, 15075394

Summary (from the reference record of this pathway):
General Information: At the time of this review, 136 fully characterized gibberellins (starting with GA1 [PMID 5638147]) have been identified in more than a hundred vascular plant species, seven bacteria and seven fungi [PMID 11986764]. Of these gibberellins only a few have biological activity. Many of the GAs identified early in the history of the discovery of these hormones are the ones which possess the highest biological activity. These include GA1, GA3, GA4, GA5, GA6 and GA7. GA1 is the most active GA for stem elongation in Zea mays and Pisum sativum, while GA4 is the most active GA in Cucurbitaceae and in Arabidopsis thaliana. GA3 (gibberellic acid), on the other hand, has been identified in more than 40 plants and is the major GA in the fungus Gibberella fujikuroi. GA3 is used commercially to promote seed germination, stem elongation and fruit growth. In Lolium, GA5 and GA6 have been shown to enhance flowering, whilst GA1 and GA4 enhanced stem elongation [PMID 12475622]. Gibberellins are diterpenes which, in higher plants, are synthesized in the plastids from glyceraldehyde-3-phosphate and pyruvate via the isopentenyl diphosphate (IPP). They all have either 19 or 20 carbon units grouped into either four or five ring systems (see C20 skeleton and C19 skeleton, respectively). The fifth ring is a lactone ring. GAs containing a tetracyclic ent-gibberellane structure (C20 skeleton) are called C20-GAs, whereas GAs containing a pentacyclic 20-nor-ent-gibberellane structure (C19 skeleton) are called C19-GAs. C20-GAs do not usually have biological activity but can be metabolized to active C19-GAs (note that not all C19-GAs are bioactive). Gibberellins are believed to be synthesized in young tissues of the shoot and also the developing seed. It is uncertain whether young root tissues also produce gibberellins. There is also some evidence that leaves may be the source of some biosynthesis. Active gibberellins show many physiological effects, each depending on the type of gibberellin present as well as the species of plant. Some of the physiological processes stimulated by gibberellins are: i) stimulation of stem elongation by stimulating cell division and elongation, ii) stimulation of bolting/flowering in response to long days, iii) interruption of seed dormancy in plants requiring stratification or light to induce germination, iv) stimulation of enzyme production (α-amylases) in germinating cereal grains for mobilization of seed reserves, v) induction of maleness in dioecious flowers (sex expression), vi) parthenocarpic (seedless) fruit development, and vii) delay of senescence in leaves and citrus fruits. Certain commercial chemicals which are used to stunt growth do so in part because they block the synthesis of gibberellins. Some of these chemicals are phosphon D, amo-1618, cycocel, ancymidol and paclobutrazol (more inhibitors of GA biosynthesis can be found in ). During active growth, the plant will maintain giberellin homeostasis by metabolizing most gibberellins by rapid hydroxylation to inactive conjugates. Active gibberellin A3 is degraded much slower which helps to explain the symptoms observed in the disease bakanae caused by the rice pathogen Gibberella fujikuroi. This pathogen produces large amounts of GA3 which it secretes. Inactive conjugates might be stored or translocated via the phloem and xylem before their release (activation) at the proper time and in the proper tissue. This Pathways: GA12, the first true gibberellin is synthesized in plastids (see GA12 biosynthesis). It is then further oxidized in the cytosol to a wide range of gibberellins. Depending on the sequence of hydroxylation at the 3β- and 13-positions, parallel pathways branch from GA12 to the C19-GAs, the number and prevalence of these branch pathways varying from species to species. The presence of the non 3, 13-hydroxylation branch pathway (also known as late 3, 13-hydroxylation), a pathway originating from GA12 and leading to the hydroxylated C19 GA4 has been demonstrated in many species including rice, wheat and Arabidopsis thaliana [PMID 15075394, 16160850, 2236013]. Enzymes: The reactions of this pathway are catalyzed by 2-oxoglutarate-dependent dioxygenases. The first enzyme, gibberellin 20-oxidase, catalyzes the removal of C-20, thereby forming the C19-skeleton in GA4. This enzyme performs the sequential oxidation of C-20 to the alcohol and aldehyde, followed by the removal of the C atom through formation of the 4, 10-lactone ring. The alcohol intermediate (GA15) must be in its open lactone form (free alcohol) to be catalyzed by the enzyme. It is however extracted from plants in its closed δ-lactone form (gibberellin A15 (closed lactone form)) which is no longer oxidized by GA20-oxidases. Although it is not certain whether this form occurs naturally in planta or is an artifact of the extraction procedure, it is interesting to note that spinach cell-free extracts contain an enzyme able to catalyze the conversion of the δ-lactone form to its free alcohol form. Additional oxidation reactions leading to the formation of growth-active GAs such as GA4 are performed by gibberellin 3-oxidases which, depending on the species, are varyingly regiospecific.
